Pathway: Glycolysis / Gluconeogenesis - Pseudomonas mosselii
KEGG pathway pmol00010
Organism: Pseudomonas mosselii (Prokaryotes > Bacteria > other Gammaproteobacteria > Pseudomonas)
Genes are placed on KEGG's reference pathway by orthology. The organism may not use every step.
Only part of this genome's gene assignments is listed here.
Class: Metabolism > Carbohydrate metabolism

Glycolysis is the process of converting glucose into pyruvate and generating small amounts of ATP (energy) and NADH (reducing power). It is a central pathway that produces important precursor metabolites: six-carbon compounds of glucose-6P and fructose-6P and three-carbon compounds of glycerone-P, glyceraldehyde-3P, glycerate-3P, phosphoenolpyruvate, and pyruvate. Acetyl-CoA, another important precursor metabolite, is produced by oxidative decarboxylation of pyruvate. When the enzyme genes of this pathway are examined in completely sequenced genomes, the reaction steps of three-carbon compounds from glycerone-P to pyruvate form a conserved core module, which is found in almost all organisms and which sometimes contains operon structures in bacterial genomes. Gluconeogenesis is a synthesis pathway of glucose from noncarbohydrate precursors. It is essentially a reversal of glycolysis with minor variations of alternative paths.

## Gluconeogenesis, oxaloacetate => fructose-6P (module M00003, complete in this genome)
Step 1: Oxaloacetate => Phosphoenolpyruvate. ATP + Oxaloacetate <=> ADP + Phosphoenolpyruvate + CO2 (R00341, EC 4.1.1.49). Catalysed by phosphoenolpyruvate carboxykinase (ATP): CLJ08_14040.
Step 2: Phosphoenolpyruvate <=> 2-Phospho-D-glycerate. Reaction R00658.
Step 3: 2-Phospho-D-glycerate <=> 3-Phospho-D-glycerate. Reaction R01518.
Step 4: 3-Phospho-D-glycerate <=> 3-Phospho-D-glyceroyl phosphate. ATP + 3-Phospho-D-glycerate <=> ADP + 3-Phospho-D-glyceroyl phosphate (R01512, EC 2.7.2.3). Catalysed by phosphoglycerate kinase: pgk (CLJ08_10380).
Step 5: 3-Phospho-D-glyceroyl phosphate <=> D-Glyceraldehyde 3-phosphate. D-Glyceraldehyde 3-phosphate + Orthophosphate + NAD+ <=> 3-Phospho-D-glyceroyl phosphate + NADH + H+ (R01061, EC 1.2.1.12). Catalysed by glyceraldehyde 3-phosphate dehydrogenase (phosphorylating): CLJ08_21705.
Step 6: D-Glyceraldehyde 3-phosphate <=> Glycerone phosphate. Reaction R01015.
Step 7: Glycerone phosphate + D-Glyceraldehyde 3-phosphate <=> D-Fructose 1,6-bisphosphate. D-Fructose 1,6-bisphosphate <=> Glycerone phosphate + D-Glyceraldehyde 3-phosphate (R01068, EC 4.1.2.13). Catalysed by fructose-bisphosphate aldolase, class II: fba (CLJ08_10365).
Step 8: D-Fructose 1,6-bisphosphate => D-Fructose 6-phosphate. Reaction R00762.

## Pyruvate oxidation, pyruvate => acetyl-CoA (module M00307, complete in this genome)
Step 1: Pyruvate + Thiamin diphosphate => 2-(alpha-Hydroxyethyl)thiamine diphosphate. Pyruvate + Thiamin diphosphate <=> 2-(alpha-Hydroxyethyl)thiamine diphosphate + CO2 (R00014, EC 1.2.4.1). Catalysed by pyruvate dehydrogenase E1 component: aceE (CLJ08_14640).
Step 2: 2-(alpha-Hydroxyethyl)thiamine diphosphate + Enzyme N6-(lipoyl)lysine <=> [Dihydrolipoyllysine-residue acetyltransferase] S-acetyldihydrolipoyllysine + Thiamin diphosphate (R03270, EC 1.2.4.1). Catalysed by pyruvate dehydrogenase E1 component: aceE.
Step 3: [Dihydrolipoyllysine-residue acetyltransferase] S-acetyldihydrolipoyllysine <=> Acetyl-CoA + Enzyme N6-(dihydrolipoyl)lysine. Acetyl-CoA + Enzyme N6-(dihydrolipoyl)lysine <=> CoA + [Dihydrolipoyllysine-residue acetyltransferase] S-acetyldihydrolipoyllysine (R02569, EC 2.3.1.12). Catalysed by pyruvate dehydrogenase E2 component (dihydrolipoyllysine-residue acetyltransferase): aceF (CLJ08_14635).
- Alternative to steps 1-3: Pyruvate => Acetyl-CoA. Pyruvate + CoA + NAD+ <=> Acetyl-CoA + CO2 + NADH + H+ (R00209, EC 1.2.1.104). Catalysed by pyruvate dehydrogenase E1 component: aceE; dihydrolipoyl dehydrogenase: lpdA (CLJ08_04375), lpdA (CLJ08_13080), lpdA (CLJ08_20260); pyruvate dehydrogenase E2 component (dihydrolipoyllysine-residue acetyltransferase): aceF.
Step 4: Enzyme N6-(dihydrolipoyl)lysine <=> Enzyme N6-(lipoyl)lysine. Enzyme N6-(dihydrolipoyl)lysine + NAD+ <=> Enzyme N6-(lipoyl)lysine + NADH + H+ (R07618, EC 1.8.1.4). Catalysed by dihydrolipoyl dehydrogenase: lpdA.

## Further reactions
- Phosphoenolpyruvate => Pyruvate. ATP + Pyruvate <=> ADP + Phosphoenolpyruvate (R00200, EC 2.7.1.40). Catalysed by pyruvate kinase: pyk (CLJ08_07690), pyk (CLJ08_20795).
- alpha-D-Glucose 6-phosphate <=> beta-D-Glucose 6-phosphate (R02739, EC 5.1.3.15). Catalysed by glucose-6-phosphate 1-epimerase: CLJ08_13285.
- Acetate => Acetyl-CoA. ATP + Acetate + CoA <=> AMP + Diphosphate + Acetyl-CoA (R00235, EC 6.2.1.1). Catalysed by acetyl-CoA synthetase: acs (CLJ08_20105).
- Acetaldehyde <=> Acetate. Acetaldehyde + NADP+ + H2O <=> Acetate + NADPH + H+ (R00711, EC 1.2.1.-). Catalysed by aldehyde dehydrogenase: CLJ08_15810.
- Ethanol <=> Acetaldehyde. Ethanol + NAD+ <=> Acetaldehyde + NADH + H+ (R00754, EC 1.1.1.1). Catalysed by S-(hydroxymethyl)glutathione dehydrogenase / alcohol dehydrogenase: CLJ08_18820; alcohol dehydrogenase: CLJ08_00720.

## Modules complete in this genome
- Glycolysis, core module involving three-carbon compounds (M00002)
- Gluconeogenesis, oxaloacetate => fructose-6P (M00003)
- Pyruvate oxidation, pyruvate => acetyl-CoA (M00307)
